Pathway: Citrate cycle (TCA cycle) - Hydrogenimonas thermophila
KEGG pathway htm00020
Organism: Hydrogenimonas thermophila (Prokaryotes > Bacteria > Campylobacterota > Hydrogenimonas)
Derived from the reference map by orthology, which does not show that the pathway is active here.
Class: Metabolism > Carbohydrate metabolism

The citrate cycle (TCA cycle, Krebs cycle) is an important aerobic pathway for the final steps of the oxidation of carbohydrates and fatty acids. The cycle starts with acetyl-CoA, the activated form of acetate, derived from glycolysis and pyruvate oxidation for carbohydrates and from beta oxidation of fatty acids. The two-carbon acetyl group in acetyl-CoA is transferred to the four-carbon compound of oxaloacetate to form the six-carbon compound of citrate. In a series of reactions two carbons in citrate are oxidized to CO2 and the reaction pathway supplies NADH for use in the oxidative phosphorylation and other metabolic processes. The pathway also supplies important precursor metabolites including 2-oxoglutarate. At the end of the cycle the remaining four-carbon part is transformed back to oxaloacetate. According to the genome sequence data, many organisms seem to lack genes for the full cycle, but contain genes for specific segments.

Citrate cycle, second carbon oxidation, 2-oxoglutarate => oxaloacetate (module M00011, complete in this genome):
1) 2-Oxoglutarate + Enzyme N6-(lipoyl)lysine => [Dihydrolipoyllysine-residue succinyltransferase] S-succinyldihydrolipoyllysine. Reaction R00621 then R03316 or R01700. No gene is listed for this step.
2) [Dihydrolipoyllysine-residue succinyltransferase] S-succinyldihydrolipoyllysine <=> Succinyl-CoA + Enzyme N6-(dihydrolipoyl)lysine. Reaction R02570. No gene is listed for this step.
3) Enzyme N6-(dihydrolipoyl)lysine <=> Enzyme N6-(lipoyl)lysine. Enzyme N6-(dihydrolipoyl)lysine + NAD+ <=> Enzyme N6-(lipoyl)lysine + NADH + H+ (R07618, EC 1.8.1.4). Catalysed by dihydrolipoyl dehydrogenase: RZR91_07175.
* Alternative to steps 1-2: 2-Oxoglutarate <=> Succinyl-CoA. 2 Reduced ferredoxin + Succinyl-CoA + CO2 + 2 H+ <=> 2 Oxidized ferredoxin + 2-Oxoglutarate + CoA (R01197, EC 1.2.7.11, 1.2.7.3). Catalysed by 2-oxoglutarate/2-oxoacid ferredoxin oxidoreductase subunit alpha: RZR91_07090; 2-oxoglutarate/2-oxoacid ferredoxin oxidoreductase subunit beta: RZR91_07085; 2-oxoglutarate ferredoxin oxidoreductase subunit delta: RZR91_07095; 2-oxoglutarate ferredoxin oxidoreductase subunit gamma: RZR91_07080.
4) Succinyl-CoA <=> Succinate. ATP + Succinate + CoA <=> ADP + Orthophosphate + Succinyl-CoA (R00405, EC 6.2.1.5). Catalysed by succinyl-CoA synthetase alpha subunit: sucD (RZR91_07105); succinyl-CoA synthetase beta subunit: sucC (RZR91_07110).
5) Succinate <=> Fumarate. Quinone + Succinate <=> Hydroquinone + Fumarate (R02164, EC 1.3.5.1). Catalysed by succinate dehydrogenase flavoprotein subunit: sdhA (RZR91_07705); succinate dehydrogenase iron-sulfur subunit: RZR91_07710; succinate dehydrogenase cytochrome b subunit: RZR91_07715.
6) Fumarate <=> (S)-Malate. (S)-Malate <=> Fumarate + H2O (R01082, EC 4.2.1.2). Catalysed by fumarate hydratase subunit alpha: RZR91_07120; fumarate hydratase subunit beta: RZR91_07115.
7) (S)-Malate <=> Oxaloacetate. (S)-Malate + NAD+ <=> Oxaloacetate + NADH + H+ (R00342, EC 1.1.1.37). Catalysed by malate dehydrogenase: mdh (RZR91_07125).

Pyruvate oxidation, pyruvate => acetyl-CoA (module M00307, complete in this genome):
1) Pyruvate + Thiamin diphosphate => 2-(alpha-Hydroxyethyl)thiamine diphosphate. Pyruvate + Thiamin diphosphate <=> 2-(alpha-Hydroxyethyl)thiamine diphosphate + CO2 (R00014, EC 1.2.4.1). Catalysed by pyruvate dehydrogenase E1 component subunit alpha: RZR91_07190; pyruvate dehydrogenase E1 component subunit beta: RZR91_07185.
2) 2-(alpha-Hydroxyethyl)thiamine diphosphate + Enzyme N6-(lipoyl)lysine <=> [Dihydrolipoyllysine-residue acetyltransferase] S-acetyldihydrolipoyllysine + Thiamin diphosphate (R03270, EC 1.2.4.1). Catalysed by pyruvate dehydrogenase E1 component subunit alpha: RZR91_07190; pyruvate dehydrogenase E1 component subunit beta: RZR91_07185.
3) [Dihydrolipoyllysine-residue acetyltransferase] S-acetyldihydrolipoyllysine <=> Acetyl-CoA + Enzyme N6-(dihydrolipoyl)lysine. Acetyl-CoA + Enzyme N6-(dihydrolipoyl)lysine <=> CoA + [Dihydrolipoyllysine-residue acetyltransferase] S-acetyldihydrolipoyllysine (R02569, EC 2.3.1.12). Catalysed by pyruvate dehydrogenase E2 component (dihydrolipoyllysine-residue acetyltransferase): RZR91_07180.
* Alternative to steps 1-3: Pyruvate => Acetyl-CoA. Pyruvate + CoA + NAD+ <=> Acetyl-CoA + CO2 + NADH + H+ (R00209, EC 1.2.1.104). Catalysed by pyruvate dehydrogenase E1 component subunit alpha: RZR91_07190; pyruvate dehydrogenase E1 component subunit beta: RZR91_07185; dihydrolipoyl dehydrogenase: RZR91_07175; pyruvate dehydrogenase E2 component (dihydrolipoyllysine-residue acetyltransferase): RZR91_07180. Alternatively: 2 Reduced ferredoxin + Acetyl-CoA + CO2 + 2 H+ <=> 2 Oxidized ferredoxin + Pyruvate + CoA (R01196, EC 1.2.7.11). Catalysed by 2-oxoglutarate/2-oxoacid ferredoxin oxidoreductase subunit alpha: RZR91_07090; 2-oxoglutarate/2-oxoacid ferredoxin oxidoreductase subunit beta: RZR91_07085. Alternatively: Pyruvate + CoA + Oxidized flavodoxin <=> Acetyl-CoA + CO2 + Reduced flavodoxin (R10866, EC 1.2.8.1). Catalysed by pyruvate synthase (flavodoxin) subunit A: RZR91_00585; pyruvate synthase (flavodoxin) subunit B: RZR91_00590; pyruvate synthase (flavodoxin) subunit C: RZR91_00575; pyruvate synthase (flavodoxin) subunit D: RZR91_00580.
4) Enzyme N6-(dihydrolipoyl)lysine <=> Enzyme N6-(lipoyl)lysine. Reaction R07618 (RZR91_07175), as in step 3 of module M00011.

Citrate cycle (TCA cycle, Krebs cycle) (module M00009, partly present):
1) Acetyl-CoA + Oxaloacetate <=> Citrate. Reaction R00351. No gene is listed for this step.
2) Citrate <=> Isocitrate. Citrate <=> cis-Aconitate + H2O (R01325, EC 4.2.1.3). Catalysed by aconitate hydratase 2 / 2-methylisocitrate dehydratase: acnB (RZR91_06775). Then: Isocitrate <=> cis-Aconitate + H2O (R01900, EC 4.2.1.3). Catalysed by aconitate hydratase 2 / 2-methylisocitrate dehydratase: acnB. Alternatively: Citrate <=> Isocitrate (R01324, EC 4.2.1.3). Catalysed by aconitate hydratase 2 / 2-methylisocitrate dehydratase: acnB.
3) Isocitrate => 2-Oxoglutarate. Isocitrate + NADP+ <=> Oxalosuccinate + NADPH + H+ (R01899, EC 1.1.1.42). Catalysed by isocitrate dehydrogenase: RZR91_07130. Then: Oxalosuccinate <=> 2-Oxoglutarate + CO2 (R00268, EC 1.1.1.42). Catalysed by isocitrate dehydrogenase: RZR91_07130. Alternatively: Isocitrate + NADP+ <=> 2-Oxoglutarate + CO2 + NADPH + H+ (R00267, EC 1.1.1.42). Catalysed by isocitrate dehydrogenase: RZR91_07130.
4) 2-Oxoglutarate + Enzyme N6-(lipoyl)lysine => [Dihydrolipoyllysine-residue succinyltransferase] S-succinyldihydrolipoyllysine. Reaction R00621 then R03316 or R01700. No gene is listed for this step.
5) [Dihydrolipoyllysine-residue succinyltransferase] S-succinyldihydrolipoyllysine <=> Succinyl-CoA + Enzyme N6-(dihydrolipoyl)lysine. Reaction R02570. No gene is listed for this step.
6) Enzyme N6-(dihydrolipoyl)lysine <=> Enzyme N6-(lipoyl)lysine. Reaction R07618 (RZR91_07175), as in step 3 of module M00011.
* Alternative to steps 4-5: 2-Oxoglutarate <=> Succinyl-CoA. Reaction R01197 (RZR91_07090, RZR91_07085, RZR91_07095, RZR91_07080), as in the alternative to steps 1-2 of module M00011.
7) Succinyl-CoA <=> Succinate. Reaction R00405 (sucD, sucC), as in step 4 of module M00011.
8) Succinate <=> Fumarate. Reaction R02164 (sdhA, RZR91_07710, RZR91_07715), as in step 5 of module M00011.
9) Fumarate <=> (S)-Malate. Reaction R01082 (RZR91_07120, RZR91_07115), as in step 6 of module M00011.
10) (S)-Malate <=> Oxaloacetate. Reaction R00342 (mdh), as in step 7 of module M00011.

Further reactions:
* Acetyl-CoA + Oxaloacetate <=> Citrate. ATP + Citrate + CoA <=> ADP + Orthophosphate + Acetyl-CoA + Oxaloacetate (R00352, EC 2.3.3.8). Catalysed by ATP-citrate lyase alpha-subunit: RZR91_09515; ATP-citrate lyase beta-subunit: RZR91_09520.
* Oxaloacetate => Phosphoenolpyruvate. ATP + Oxaloacetate <=> ADP + Phosphoenolpyruvate + CO2 (R00341, EC 4.1.1.49). Catalysed by phosphoenolpyruvate carboxykinase (ATP): pckA (RZR91_03815).
* Pyruvate => Oxaloacetate. ATP + Pyruvate + HCO3- <=> ADP + Orthophosphate + Oxaloacetate (R00344, EC 6.4.1.1). Catalysed by pyruvate carboxylase subunit A: RZR91_08750; pyruvate carboxylase subunit B: RZR91_03065.

Modules complete in this genome:
* Citrate cycle, second carbon oxidation, 2-oxoglutarate => oxaloacetate (M00011)
* Gluconeogenesis, oxaloacetate => fructose-6P (M00003)
* Pyruvate oxidation, pyruvate => acetyl-CoA (M00307)
